Organism: Arabidopsis thaliana
Source: MapMan bin assignment (Mercator4 X4, Ensembl Plants 39)

Genes assigned to this bin (2):
- AACT1
- ACAT2 (acetoacetyl-CoA thiolase 2)

MapMan bin: Secondary metabolism > terpenoids > mevalonate pathway > acetyl-CoA C-acyltransferase
Identifier: 9.1.1.1
Parent bin: Secondary metabolism > terpenoids > mevalonate pathway
